Organism: Litoreibacter ponti. Proteins placed by automatic annotation (unreviewed entries).

Sub-pathway: menaquinol from 1,4-dihydroxy-2-naphthoate
Step 2 of 2: demethylmenaquinone methyltransferase (EC 2.1.1.163); 2-methoxy-6-polyprenyl-1,4-benzoquinol methylase (EC 2.1.1.201). Genes: ubiE (C8N43_2258, A0A2T6BNC7)
  a 2-demethylmenaquinol + S-adenosyl-L-methionine = a menaquinol + S-adenosyl-L-homocysteine + H(+) [RHEA:42640]
  a 2-methoxy-6-(all-trans-polyprenyl)benzene-1,4-diol + S-adenosyl-L-methionine = a 5-methoxy-2-methyl-3-(all-trans-polyprenyl)benzene-1,4-diol + S-adenosyl-L-homocysteine + H(+) [RHEA:28286]

Pathway: menaquinone biosynthesis (quinol/quinone metabolism) in Litoreibacter ponti.
